Protein homeostasis > proteolysis > metallopeptidase activities > carboxypeptidase activities > M14-class carboxypeptidase
Panicum hallii, MapMan bin assignment (PLAZA 5.0)

Identifier: 19.4.5.7.1
Parent bin: Protein homeostasis > proteolysis > metallopeptidase activities > carboxypeptidase activities

Genes assigned to this bin (1):
- Pahal.1G014000
